One subsystem of AGORA2 Bifidobacterium longum BXY01, a genome-scale metabolic model of Bifidobacterium longum BXY01, version 2.01: 3 reactions and 3 genes.

1. Glyoxylate Oxidase
   glyoxylate + H2O + NAD+ → 2 H+ + NADH + oxalate(2-)  (cytosol)
   Genes: Bifidobacterium_longum_BXY01__.RAST.CDS.606
   MetaNetX MNXR100304

2. lacaldehyde reductase (S-propane-1,2-diol forming), EC 1.1.1.77
   H+ + (S)-lactaldehyde + NADH ⇌ (S)-propane-1,2-diol + NAD+  (cytosol)
   Genes: Bifidobacterium_longum_BXY01__.RAST.CDS.1726
   Rhea 15936; KEGG R02258; MetaNetX MNXR95714

3. Phosphoglycolate Phosphatase, EC 3.1.3.18
   2-phosphonatoglycolate(3-) + H2O → glycolate + phosphate  (cytosol)
   Genes: Bifidobacterium_longum_BXY01__.RAST.CDS.1090
   MetaNetX MNXR4193

Subsystem: Glyoxylate and dicarboxylate metabolism